Organism: Tarenaya hassleriana
Source: SpiderflowerCyc enzyme list, placed on PMN pathways by enzyme name (computationally predicted pathway/genome database)

Reaction steps:
1. GMP + H2O => guanosine + phosphate (EC 3.1.3.5)
   no enzyme is linked to this step in the database
2. guanosine + H2O => D-ribofuranose + guanine (EC 3.2.2.1)
   no enzyme is linked to this step in the database
3. H+ + H2O + guanine => xanthine + ammonium (EC 3.5.4.3)
   enzyme: guanine deaminase, encoded by LOC104818647, LOC104821689, LOC104824965
4. xanthine + NAD+ + H2O <=> urate + NADH + H+ (EC 1.17.1.4)
   enzyme: xanthine:NAD+ oxidoreductase, encoded by LOC104817905
5. H+ + H2O + guanosine => ammonium + xanthosine (EC 3.5.4.15)
   no enzyme is linked to this step in the database
   follows step 1
6. xanthosine + H2O => D-ribofuranose + xanthine (EC 3.2.2.1)
   no enzyme is linked to this step in the database
7. H+ + AMP + H2O => IMP + ammonium (EC 3.5.4.17, 3.5.4.6)
   enzyme: AMP deaminase, encoded by LOC104823377, LOC104827048, LOC104806610
8. IMP + H2O + NAD+ <=> XMP + NADH + H+ (EC 1.1.1.205)
   enzyme: inosine 5'-monophosphate dehydrogenase, encoded by LOC104812383
9. XMP + H2O => xanthosine + phosphate (EC 3.1.3.5)
   no enzyme is linked to this step in the database
10. IMP + H2O => inosine + phosphate (EC 3.1.3.99, 3.1.3.5)
   no enzyme is linked to this step in the database
   follows step 7
11. inosine + H2O => D-ribofuranose + hypoxanthine (EC 3.2.2.2)
   enzyme: inosine nucleosidase, encoded by LOC104818832, LOC104823105, LOC104800932, LOC104826179, LOC104827126
12. hypoxanthine + NAD+ + H2O => xanthine + NADH + H+ (EC 1.17.1.4)
   enzyme: hypoxanthine hydroxylase, encoded by LOC104817905

Genes (13): LOC104818647, LOC104821689, LOC104824965, LOC104817905, LOC104823377, LOC104827048, LOC104806610, LOC104812383, LOC104818832, LOC104823105, LOC104800932, LOC104826179, LOC104827126

Pathway name: purine nucleotides degradation I (plants)

Identifier: PWY-5044
Synonyms: purine nucleotide catabolism (aerobic)
Pathway class: Purine Nucleotide Degradation
Sub-pathways: superpathway of guanosine nucleotides degradation (plants); adenosine nucleotides degradation I
Linked pathways: urate -> urate conversion to allantoin I
Evidence in the reference record: curator inference

Summary (from the reference record of this pathway):
In most plants, purine nucleotides are completely degraded to CO2 and ammonia via the ureides (S)-(+)-allantoin and allantoate. This degradation proceeds via the intermediates xanthine and urate. The initial step of AMP degradation is the conversion of AMP to IMP, which is converted to xanthine in two alternative routes, via xanthosine or hypoxanthine. The initial step of GMP degradation is the conversion of GMP to guanosine, which is also degraded to xanthine in two ways, via guanine or xanthosine. Studies in tea leaves and cultured Catharanthus roseus cells showed that guanosine deaminase activity was much higher than that of guanine deaminase. It indicates the degradation pathway of GMP via xanthosine is likely to be the major route. Xanthine is then converted to urate by xanthine dehydrogenase [PMID 14726515]. The product of this pathway, urate, is converted to to (S)-(+)-allantoin as described in urate degradation to allantoin I. The plant pathway is very similar to that found in mammals. However, mammals do not have the enzyme guanosine deaminase (EC 3.5.4.15) [PMID 14725335] (see purine nucleotides degradation II (aerobic)).
